Organism: Fusarium venenatum. Proteins placed by automatic annotation (unreviewed entries).

Other members. Genes: A0A2L2SUI3, A0A2L2SWN4, A0A2L2T044, A0A2L2T1L6, A0A2L2T3E4, A0A2L2T688, A0A2L2T6H3, A0A2L2T6Q2, A0A2L2T744, A0A2L2T9K4, A0A2L2TBD7, A0A2L2TEP0, A0A2L2TFU2, A0A2L2TNC9, A0A2L2TQ55, A0A2L2TU98, A0A2L2TXJ4

Pathway: protein ubiquitination (protein modification) in Fusarium venenatum.
